Protoporphyrin-IX biosynthesis in Baekduia soli

Class: Porphyrin-containing compound metabolism. Proteins placed by automatic annotation (unreviewed entries).

Sub-pathway: 5-aminolevulinate from L-glutamyl-tRNA(Glu)
Step 1 of 2: glutamyl-tRNA reductase (EC 1.2.1.70). Genes: hemA (FSW04_03240, A0A5B8U0X4)
  (S)-4-amino-5-oxopentanoate + tRNA(Glu) + NADP(+) = L-glutamyl-tRNA(Glu) + NADPH + H(+) [RHEA:12344]
Step 2 of 2: glutamate-1-semialdehyde 2,1-aminomutase (EC 5.4.3.8). Genes: hemL (FSW04_03700, A0A5B8U1C6)
  (S)-4-amino-5-oxopentanoate = 5-aminolevulinate [RHEA:14265]

Sub-pathway: coproporphyrinogen-III from 5-aminolevulinate
Step 1 of 4: porphobilinogen synthase (EC 4.2.1.24). Genes: hemB (FSW04_03710, A0A5B8U169)
  2 5-aminolevulinate = porphobilinogen + 2 H2O + H(+) [RHEA:24064]
